Organism: Xenopus tropicalis

Receptors in cell-cell communication lists:
- il17ra: listed by ConnectomeDB2025; inferred from the human pair; PMID 11058597

Ligand: rfx1